Organism: Kwoniella heveanensis BCC8398. Proteins placed by automatic annotation (unreviewed entries).

Sub-pathway: (R)-pantoate from 3-methyl-2-oxobutanoate
Step 1 of 2: 3-methyl-2-oxobutanoate hydroxymethyltransferase (EC 2.1.2.11). Genes: I316_05791 (A0A1B9GNN3)
  (6R)-5,10-methylene-5,6,7,8-tetrahydrofolate + 3-methyl-2-oxobutanoate + H2O = 2-dehydropantoate + (6S)-5,6,7,8-tetrahydrofolate [RHEA:11824]

Sub-pathway: (R)-pantothenate from (R)-pantoate and beta-alanine
Step 1 of 1: pantoate--beta-alanine ligase (AMP-forming) (EC 6.3.2.1). Genes: I316_00750 (A0A1B9H2X2)
  (R)-pantoate + beta-alanine + ATP = (R)-pantothenate + AMP + diphosphate + H(+) [RHEA:10912]

Pathway: (R)-pantothenate biosynthesis (cofactor biosynthesis) in Kwoniella heveanensis BCC8398.
